MapMan bin: minor CHO metabolism > myo-inositol
Species: Eucalyptus grandis
Database: MapMan bin assignment (MapMan 3, Phytozome 201)
Identifier: 3.4
Parent bin: minor CHO metabolism
Child terms with annotated genes: minor CHO metabolism > myo-inositol > InsP-Kinases (3); minor CHO metabolism > myo-inositol > InsP Synthases (1); minor CHO metabolism > myo-inositol > myo inositol oxygenases (2); minor CHO metabolism > myo-inositol > inositol phosphatase (3); minor CHO metabolism > myo-inositol (1); minor CHO metabolism > myo-inositol (1); minor CHO metabolism > myo-inositol (1); minor CHO metabolism > myo-inositol (1)

minor CHO metabolism > myo-inositol > InsP-Kinases (3):
EUGRSUZ_K03510, LOC104426783, LOC104448999

minor CHO metabolism > myo-inositol > InsP Synthases (1):
- LOC104415812 (inositol-3-phosphate synthase)

minor CHO metabolism > myo-inositol > myo inositol oxygenases (2):
LOC104453990, LOC104449934

minor CHO metabolism > myo-inositol > inositol phosphatase (3):
- LOC104445626 (inositol-phosphate phosphatase)
- LOC104453354 (bifunctional phosphatase IMPL2, chloroplastic)
- LOC104444597 (phosphatase IMPL1, chloroplastic)

minor CHO metabolism > myo-inositol (1):
- inositol

minor CHO metabolism > myo-inositol (1):
inositol-1-p

minor CHO metabolism > myo-inositol (1):
triphosphoinositide

minor CHO metabolism > myo-inositol (1):
inositol-2-p
